Lipopolysaccharide biosynthesis in Lutibacter profundi

Class: Bacterial outer membrane biogenesis. Proteins placed by automatic annotation (unreviewed entries).

Member: 3-deoxy-8-phosphooctulonate synthase (EC 2.5.1.55). Genes: Lupro_05255 (A0A0X8G5Z6)
  D-arabinose 5-phosphate + phosphoenolpyruvate + H2O = 3-deoxy-alpha-D-manno-2-octulosonate-8-phosphate + phosphate [RHEA:14053]
